Polyketide sugar unit biosynthesis - Saprolegnia parasitica
KEGG pathway spar00523
Organism: Saprolegnia parasitica (Eukaryotes > Protists > Stramenopiles > Oomycetes)
Derived from the reference map by orthology, which does not show that the pathway is active here.
Class: Metabolism > Metabolism of terpenoids and polyketides

[Reactions]
- dTDP-glucose => dTDP-4-oxo-6-deoxy-D-glucose. dTDP-glucose <=> dTDP-4-oxo-6-deoxy-D-glucose + H2O (R06513, EC 4.2.1.46). Catalysed by dTDP-glucose 4,6-dehydratase: SPRG_01146.
- dTDP-4-oxo-6-deoxy-D-glucose => dTDP-L-rhamnose. dTDP-L-rhamnose + NADP+ <=> dTDP-4-oxo-6-deoxy-D-glucose + NADPH + H+ (R08935, EC 1.1.1.-). Catalysed by 3,5-epimerase/4-reductase: SPRG_09826, SPRG_17627.
